Unassigned in Rubrobacter xylanophilus DSM 9941
Subsystem of AGORA2 Rubrobacter xylanophilus DSM 9941, a genome-scale metabolic model of Rubrobacter xylanophilus DSM 9941, version 2.01. It holds 3 reactions and 5 genes.

- ATP + H+ + Propionate => Propinol adenylate + Diphosphate in the cytosol. Propanoate:CoA ligase (AMP-forming) irreversible, encoded by RXYL_RS04295 or RXYL_RS12610 or RXYL_RS08705 or RXYL_RS08670.
- Propinol adenylate + CoA <=> AMP + H+ + Propanoyl-CoA in the cytosol. Propinol Adenylate:Coa Ligase (AMP-Forming) Ec:6.2.1.17 Ec:6.2.1.1, encoded by RXYL_RS12610 or RXYL_RS08705 or RXYL_RS08670 or RXYL_RS04295.
- ATP + D-glycerate => 3-Phospho-D-glycerate + ADP + H+ in the cytosol. ATP:(R)-Glycerate 3-Phosphotransferase Ec:2.7.1.31, encoded by RXYL_RS14250.

Genes: RXYL_RS12610, RXYL_RS08705, RXYL_RS08670, RXYL_RS04295, RXYL_RS14250